Organism: Utricularia gibba
Source: MapMan bin assignment (PLAZA 5.0)

Genes assigned to this bin (1):
- unitig_46.g18603

MapMan bin: Vesicle trafficking > exocytic trafficking > Exocyst complex > component SEC8
Identifier: 22.5.1.5
Parent bin: Vesicle trafficking > exocytic trafficking > Exocyst complex
